# Nucleotide metabolism > deoxynucleotides > catabolism > deoxyguanidine triphosphatase (VEN4)

Organism: Davidia involucrata
Source: MapMan bin assignment (PLAZA 5.0)

Genes assigned to this bin (3):
- Dinv35057
- Dinv15303
- Dinv24862

Identifier: 6.3.3.3
Parent bin: Nucleotide metabolism > deoxynucleotides > catabolism
